Serine biosynthesis in Candidatus Mycosynbacter amalyticus

Genome GCF_025273655.1 (Other_Bacteria); 1 of 4 orthologous groups present.

- GlyA, Glycine/serine hydroxymethyltransferase (COG0112; EC 2.1.2.1): GII36_RS04655 (WP_260764375.1, 431 aa)
  (6R)-5,10-methylene-5,6,7,8-tetrahydrofolate + glycine + H2O = (6S)-5,6,7,8-tetrahydrofolate + L-serine
Not found in this genome: SerA (COG0111), SerC (COG1932), SerB (COG0560)
